A KEGG organism pathway
Organism: Streptomyces violaceusniger (Prokaryotes > Bacteria > Actinomycetota > Streptomyces)
Genes are placed on KEGG's reference pathway by orthology. The organism may not use every step.

[Reactions]
* Geraniol => Geranial. Geraniol + NADP+ <=> Geranial + NADPH + H+ (R03581, EC 1.1.1.183). Catalysed by alcohol/geraniol dehydrogenase (NADP+): Strvi_8773.
* 3-Hydroxy-3-(4-methylpent-3-en-1-yl)glutaryl-CoA => 7-Methyl-3-oxo-6-octenoyl-CoA. 3-Hydroxy-3-(4-methylpent-3-en-1-yl)glutaryl-CoA <=> 7-Methyl-3-oxo-6-octenoyl-CoA + Acetate (R08090, EC 4.1.3.4). Catalysed by hydroxymethylglutaryl-CoA lyase: Strvi_4435, Strvi_8096.
* 7-Methyl-3-oxo-6-octenoyl-CoA => 5-Methylhex-4-enoyl-CoA. 7-Methyl-3-oxo-6-octenoyl-CoA + CoA <=> 5-Methylhex-4-enoyl-CoA + Acetyl-CoA (R08091, EC 2.3.1.16). Catalysed by acetyl-CoA acyltransferase: Strvi_2296.
* (2E)-5-Methylhexa-2,4-dienoyl-CoA => 3-Hydroxy-5-methylhex-4-enoyl-CoA. (2E)-5-Methylhexa-2,4-dienoyl-CoA + H2O <=> 3-Hydroxy-5-methylhex-4-enoyl-CoA (R08093, EC 4.2.1.17). Catalysed by enoyl-CoA hydratase: Strvi_1793; 3-hydroxyacyl-CoA dehydrogenase / enoyl-CoA hydratase / 3-hydroxybutyryl-CoA epimerase: Strvi_2826.
* 3-Hydroxy-5-methylhex-4-enoyl-CoA => 5-Methyl-3-oxo-4-hexenoyl-CoA. 3-Hydroxy-5-methylhex-4-enoyl-CoA + NAD+ <=> 5-Methyl-3-oxo-4-hexenoyl-CoA + NADH + H+ (R08094, EC 1.1.1.35). Catalysed by 3-hydroxyacyl-CoA dehydrogenase / enoyl-CoA hydratase / 3-hydroxybutyryl-CoA epimerase: Strvi_2826.
* 5-Methyl-3-oxo-4-hexenoyl-CoA => 3-Methylcrotonyl-CoA. 5-Methyl-3-oxo-4-hexenoyl-CoA + CoA <=> 3-Methylcrotonyl-CoA + Acetyl-CoA (R08095, EC 2.3.1.16). Catalysed by acetyl-CoA acyltransferase: Strvi_2296.
* cis-2-Methyl-5-isopropylhexa-2,5-dienoyl-CoA => 3-Hydroxy-2,6-dimethyl-5-methylene-heptanoyl-CoA. cis-2-Methyl-5-isopropylhexa-2,5-dienoyl-CoA + H2O <=> 3-Hydroxy-2,6-dimethyl-5-methylene-heptanoyl-CoA (R06411, EC 4.2.1.17). Catalysed by enoyl-CoA hydratase: Strvi_1793; 3-hydroxyacyl-CoA dehydrogenase / enoyl-CoA hydratase / 3-hydroxybutyryl-CoA epimerase: Strvi_2826.
* trans-2-Methyl-5-isopropylhexa-2,5-dienoyl-CoA => 3-Hydroxy-2,6-dimethyl-5-methylene-heptanoyl-CoA. trans-2-Methyl-5-isopropylhexa-2,5-dienoyl-CoA + H2O <=> 3-Hydroxy-2,6-dimethyl-5-methylene-heptanoyl-CoA (R06412, EC 4.2.1.17). Catalysed by enoyl-CoA hydratase: Strvi_1793; 3-hydroxyacyl-CoA dehydrogenase / enoyl-CoA hydratase / 3-hydroxybutyryl-CoA epimerase: Strvi_2826.
* Nerol => cis-Citral. Nerol + NADP+ <=> cis-Citral + NADPH + H+ (R08083, EC 1.1.1.183). Catalysed by alcohol/geraniol dehydrogenase (NADP+): Strvi_8773.

Name of this pathway: Pinene, camphor and geraniol degradation - Streptomyces violaceusniger
KEGG pathway svl00907
Class: Metabolism > Metabolism of terpenoids and polyketides
